# RNA biosynthesis > RNA polymerase III-dependent transcription > TFIIIf transcription factor heterodimer > small subunit

Organism: Miscanthus sinensis
Source: MapMan bin assignment (PLAZA 5.0)

Genes assigned to this bin (1):
- Misin07G154700

Identifier: 15.4.6.1
Parent bin: RNA biosynthesis > RNA polymerase III-dependent transcription > TFIIIf transcription factor heterodimer
